MapMan bin: Protein homeostasis > autophagy > phagophore expansion > ATG8-binding cargo receptor activities > cargo receptor protein (ATI1/2)
Species: Brassica oleracea
Database: MapMan bin assignment (PLAZA 5.0)
Identifier: 19.3.3.1.1
Parent bin: Protein homeostasis > autophagy > phagophore expansion > ATG8-binding cargo receptor activities

Genes assigned to this bin (3):
- BolC3t16197H
- BolC4t22311H
- BolC4t28695H
